Riboflavin/FAD biosynthesis in Caldisphaera lagunensis DSM 15908

Genome GCF_000317795.1 (Crenarchaeota); 8 of 12 orthologous groups present.

- gch3, Archaeal GTP cyclohydrolase III (COG2429; EC 3.5.4.29): CALAG_RS01645 (WP_015232013.1, 235 aa)
- ArfB, 2-amino-5-formylamino-6-ribosylaminopyrimidin-4-one 5'-monophosphate deformylase (COG1402; EC 3.5.1.102): CALAG_RS01260 (WP_015231939.1, 239 aa), CALAG_RS07685 (WP_015233166.1, 236 aa)
- RibD2, 5-amino-6-(5-phosphoribosylamino)uracil reductase (COG1985; EC 1.1.1.193): CALAG_RS01840 (WP_015232048.1, 218 aa)
- RibB, 3,4-dihydroxy-2-butanone 4-phosphate synthase (COG0108; EC 4.1.99.12): CALAG_RS05540 (WP_015232754.1, 232 aa)
- RibE, 6,7-dimethyl-8-ribityllumazine synthase (COG0054; EC 2.5.1.78): CALAG_RS01650 (WP_015232014.1, 151 aa)
- RibCA, Archaeal riboflavin synthase (COG1731; EC 2.5.1.9): CALAG_RS05545 (WP_015232755.1, 156 aa)
- RifK, Archaeal riboflavin kinase (COG1339; EC 2.7.1.161): CALAG_RS02410 (WP_015232156.1, 132 aa)
- RibL, FAD synthase (COG0615; EC 2.7.7.2): CALAG_RS02620 (WP_157463165.1, 247 aa)
Not found in this genome: ribA (COG0807), RibD1 (COG0117), RibC (COG0307), RibF1 (COG0196)
